Path2Models BMID000000141541: Galactose metabolism
Organism: Drosophila willistoni
24 reactions and 30 genes.
The model assigns no subsystems; reactions are grouped by the KEGG pathway of their KEGG reaction, so a group may be only a fragment of its pathway. Arrows are two-way because the pipeline did not curate directions.

reaction | equation | compartment | EC | gene rule | PMID
MNXR34277_i: alpha-D-Glucose 1-phosphate 1,6-phosphomutase | alpha-D-glucose 6-phosphate(2-) <=> alpha-D-glucose 1-phosphate(2-) | intracellular | 5.4.2.10, 5.4.2.2, 5.4.2.5, 5.4.2.6, 5.4.2.8 | Pgm1 or Pgm2a | -
MNXR37123_i: UTP:alpha-D-glucose-1-phosphate uridylyltransferase | H(+) + diphosphate(3-) + UDP-D-glucose(2-) <=> H(+) + UTP (3-) + alpha-D-glucose 1-phosphate(2-) | intracellular | 2.7.7.9 | UGP | -
MNXR56013_i: UDP-glucose:alpha-D-galactose-1-phosphate uridylyltransferase | alpha-D-galactose 1-phosphate(2-) + UDP-D-glucose(2-) <=> alpha-D-glucose 1-phosphate(2-) + UDP-alpha-D-galactose | intracellular | 2.7.7.12 | Galt | -
MNXR55998_i: UDP-glucose 4-epimerase | UDP-D-glucose(2-) <=> UDP-alpha-D-galactose | intracellular | 5.1.3.2 | Gale | -
MNXR55540_i: UTP:alpha-D-galactose-1-phosphate uridylyltransferase | H(+) + diphosphate(3-) + UDP-alpha-D-galactose <=> H(+) + UTP (3-) + alpha-D-galactose 1-phosphate(2-) | intracellular | 2.7.7.10 | Galt | -
MNXR32659_i: ATP:D-galactose 1-phosphotransferase | H(+) + alpha-D-galactose 1-phosphate(2-) + ADP <=> ATP + D-galactopyranose | intracellular | 2.7.1.6 | Galk | -
MNXR35877_i: R03634 | raffinose + D-galactopyranose <=> stachyose + H2O | intracellular | 3.2.1.22 | LOC6640476 | -
MNXR59878_i: R05549 | melibiose + D-galactopyranose <=> manninotriose + H2O | intracellular | 3.2.1.22 | LOC6640476 | -
MNXR32322_i: Raffinose galactohydrolase | H2O + raffinose <=> sucrose + D-galactopyranose | intracellular | 3.2.1.22 | LOC6640476 | -
MNXR35560_i: galactitol:NAD+ 1-oxidoreductase | H(+) + NADH(2-) + D-galactopyranose <=> galactitol + NAD(+) | intracellular | 1.1.1.21 | Dwil_GK14636 or LOC6638528 or LOC6639187 or Akr1B or LOC6643337 | -
MNXR31513_i: galactitol:NADP+ 1-oxidoreductase | H(+) + NADPH + D-galactopyranose <=> galactitol + NADP(+) | intracellular | 1.1.1.21 | Dwil_GK14636 or LOC6638528 or LOC6639187 or Akr1B or LOC6643337 | -
MNXR31560_i: Galactosylglycerol galactohydrolase | H2O + 3-beta-D-galactosyl-sn-glycerol <=> alditol + D-galactopyranose | intracellular | 3.2.1.22 | LOC6640476 | -
MNXR31168_i: Epimelibiose galactohydrolase | H2O + Epimelibiose <=> D-mannopyranose + D-galactopyranose | intracellular | 3.2.1.22 | LOC6640476 | -
MNXR55703_i: Melibiitol galactohydrolase | H2O + 1-O-β-D-glucopyranosyl-D-mannitol <=> D-glucitol + D-galactopyranose | intracellular | 3.2.1.22 | LOC6640476 | -
MNXR31508_i: 3-O-alpha-D-Galactosyl-1D-myo-inositol galactohydrolase | H2O + alpha-D-galactosyl-(1->3)-1D-myo-inositol <=> myo-inositol + D-galactopyranose | intracellular | 3.2.1.22 | LOC6640476 | -
MNXR35625_i: Lactose galactohydrolase | H2O + lactose <=> D-galactopyranose + alpha-D-glucose | intracellular | 3.2.1.108, 3.2.1.23 | LOC6647773 or LOC6642659 | -
MNXR14890_i: ATP:alpha-D-glucose 6-phosphotransferase | H(+) + alpha-D-glucose 6-phosphate(2-) + ADP <=> ATP + alpha-D-glucose | intracellular | 2.7.1.1, 2.7.1.2 | Hex-t1 or Hex-A or Hex-t2 or LOC6645577 or LOC6640618 or LOC6638735 or G6P | -
MNXR14892_i: alpha-D-Glucose 6-phosphate phosphohydrolase | H2O + alpha-D-glucose 6-phosphate(2-) <=> phosphate + alpha-D-glucose | intracellular | 3.1.3.9 | G6P or Hex-t1 or Hex-A or LOC6638735 or Hex-t2 or LOC6645577 or LOC6640618 | -
MNXR31035_i: melibiose galactohydrolase | melibiose + H2O <=> D-glucopyranose + D-galactopyranose | intracellular | 3.2.1.20, 3.2.1.22 | LOC6640476 | -
MNXR55928_i: sucrose glucohydrolase | sucrose + H2O <=> beta-D-fructofuranose + D-glucopyranose | intracellular | 3.2.1.10, 3.2.1.20, 3.2.1.26, 3.2.1.48 | LOC6642730 or LOC6640344 or LOC6640223 or LOC6640221 or LOC6640229 or LOC6640220 or LOC6640224 or LOC6640345 | -
MNXR59464_i: UTP:D-Tagatose 6-phosphate 1-phosphotransferase | 2 H(+) + D-tagatose 1,6-bisphosphate + UDP <=> UTP (3-) + D-tagatofuranose 6-phosphate(2-) | intracellular | 2.7.1.11 | Pfk | -
MNXR4173_i: ATP:D-tagatose-6-phosphate 1-phosphotransferase | H(+) + D-tagatose 1,6-bisphosphate + ADP <=> ATP + D-tagatofuranose 6-phosphate(2-) | intracellular | 2.7.1.11, 2.7.1.144, 2.7.1.145, 2.7.1.56 | Pfk | -
MNXR59463_i: CTP:D-Tagatose 6-phosphate 1-phosphotransferase | 2 H(+) + D-tagatose 1,6-bisphosphate + CDP <=> CTP(3-) + D-tagatofuranose 6-phosphate(2-) | intracellular | 2.7.1.11 | Pfk | -
MNXR59465_i: ITP:D-Tagatose 6-phosphate 1-phosphotransferase | 2 H(+) + D-tagatose 1,6-bisphosphate + IDP <=> ITP(3-) + D-tagatofuranose 6-phosphate(2-) | intracellular | 2.7.1.11 | Pfk | -